A KEGG organism pathway
Organism: Methylophilus medardicus (Prokaryotes > Bacteria > Betaproteobacteria > Methylophilus)
Genes are placed on KEGG's reference pathway by orthology. The organism may not use every step.
Only part of this genome's gene assignments is listed here.

Reactions
O-Phospho-4-hydroxy-L-threonine => 2-Amino-3-oxo-4-phosphonooxybutyrate. O-Phospho-4-hydroxy-L-threonine + NAD+ <=> 2-Amino-3-oxo-4-phosphonooxybutyrate + NADH + H+ (R05681, EC 1.1.1.262). Catalysed by 4-hydroxythreonine-4-phosphate dehydrogenase: pdxA (FIU01_08395).
2-Amino-3-oxo-4-phosphonooxybutyrate => 3-Amino-2-oxopropyl phosphate. 2-Amino-3-oxo-4-phosphonooxybutyrate <=> 3-Amino-2-oxopropyl phosphate + CO2 (R07406, EC 1.1.1.262). Catalysed by 4-hydroxythreonine-4-phosphate dehydrogenase: pdxA.
3-Amino-2-oxopropyl phosphate => Pyridoxine phosphate. 3-Amino-2-oxopropyl phosphate + 1-Deoxy-D-xylulose 5-phosphate <=> Pyridoxine phosphate + Orthophosphate + 2 H2O (R05838, EC 2.6.99.2). Catalysed by pyridoxine 5-phosphate synthase: pdxJ (FIU01_09400).
O-Phospho-4-hydroxy-L-threonine => 4-Hydroxy-L-threonine. O-Phospho-4-hydroxy-L-threonine + H2O <=> 4-Hydroxy-L-threonine + Orthophosphate (R05086, EC 4.2.3.1). Catalysed by threonine synthase: FIU01_05275.

This pathway is Vitamin B6 metabolism - Methylophilus medardicus.
KEGG pathway mmec00750
Class: Metabolism > Metabolism of cofactors and vitamins
